Organism: Marinomonas arctica. Proteins placed by automatic annotation (unreviewed entries).

Member: 6-carboxytetrahydropterin synthase (EC 4.1.2.50). Genes: IBG28_11115 (A0A7H1J1D1)
  7,8-dihydroneopterin 3'-triphosphate + H2O = 6-carboxy-5,6,7,8-tetrahydropterin + triphosphate + acetaldehyde + 2 H(+) [RHEA:27966]
Member: 7-carboxy-7-deazaguanine synthase (EC 4.3.99.3). Genes: queE (IBG28_10715, A0A7H1J158)
  6-carboxy-5,6,7,8-tetrahydropterin + H(+) = 7-carboxy-7-carbaguanine + NH4(+) [RHEA:27974]
Member: 7-cyano-7-deazaguanine synthase (EC 6.3.4.20). Genes: queC (IBG28_10710, A0A7H1J157)
  7-carboxy-7-carbaguanine + NH4(+) + 2 ATP = 7-cyano-7-carbaguanine + 2 AMP + 2 diphosphate + 2 H(+) [RHEA:27982]

Pathway: 7-cyano-7-deazaguanine biosynthesis (purine metabolism) in Marinomonas arctica.
